Organism: Chondrus crispus
Source: MapMan bin assignment (Mercator4 X4, Ensembl Plants 39)

Branching enzyme (1):
- CHC_T00008662001 (1,4-alpha-Glucan branching enzyme)

Debranching enzyme (2):
- CHC_T00008313001 (Isoamylase, Iso1)
- CHC_T00009540001 (Isoamylase glycoside hydrolase family GH13, Hsp33)

MapMan bin: Carbohydrate metabolism > starch metabolism > synthesis
Identifier: 3.2.1
Parent bin: Carbohydrate metabolism > starch metabolism
Child terms with annotated genes: Carbohydrate metabolism > starch metabolism > synthesis > starch branching enzyme (1); Carbohydrate metabolism > starch metabolism > synthesis > starch debranching enzyme (2)
